S-adenosyl-L-methionine biosynthesis in Propionibacterium australiense

Class: Amino-acid biosynthesis. Proteins placed by automatic annotation (unreviewed entries).

Sub-pathway: S-adenosyl-L-methionine from L-methionine
Step 1 of 1: methionine adenosyltransferase (EC 2.5.1.6). Genes: metK (PROPAUS_0134, A0A383S4G5)
  L-methionine + ATP + H2O = S-adenosyl-L-methionine + phosphate + diphosphate [RHEA:21080]
